Ribosome - Paenibacillus macerans
KEGG pathway pmae03010
Organism: Paenibacillus macerans (Prokaryotes > Bacteria > Bacilli > Paenibacillus)
Derived from the reference map by orthology, which does not show that the pathway is active here.
Only part of this genome's gene assignments is listed here.
Class: Genetic Information Processing > Translation

Genes:
- rplA (LMZ02_01330): large subunit ribosomal protein L1 [K02863]
- rplJ (LMZ02_01325): large subunit ribosomal protein L10 [K02864]
- rplK (LMZ02_01335): large subunit ribosomal protein L11 [K02867]
- rplN (LMZ02_01190): large subunit ribosomal protein L14 [K02874]
- rplO (LMZ02_01145): large subunit ribosomal protein L15 [K02876]
- rplP (LMZ02_01205): large subunit ribosomal protein L16 [K02878]
- rplQ (LMZ02_01095): large subunit ribosomal protein L17 [K02879]
- rplR (LMZ02_01160): large subunit ribosomal protein L18 [K02881]
- rplT (LMZ02_13915): large subunit ribosomal protein L20 [K02887]
- rplU (LMZ02_29305): large subunit ribosomal protein L21 [K02888]
- rplV (LMZ02_01215): large subunit ribosomal protein L22 [K02890]
- rplW (LMZ02_01230): large subunit ribosomal protein L23 [K02892]
- rplX (LMZ02_01185): large subunit ribosomal protein L24 [K02895]
- LMZ02_28725: 50S ribosomal protein L25 [K02897]
- rpmA (LMZ02_29295): large subunit ribosomal protein L27 [K02899]
- rpmB (LMZ02_25620): large subunit ribosomal protein L28 [K02902]
- rpmC (LMZ02_01200): large subunit ribosomal protein L29 [K02904]
- rplC (LMZ02_01240): large subunit ribosomal protein L3 [K02906]
- rpmD (LMZ02_01150): large subunit ribosomal protein L30 [K02907]
- rpmE (LMZ02_06165): large subunit ribosomal protein L31 [K02909]
- rpmF (LMZ02_23820): large subunit ribosomal protein L32 [K02911]
- rpmG (LMZ02_01350): large subunit ribosomal protein L33 [K02913]
- rpmH (LMZ02_05410): large subunit ribosomal protein L34 [K02914]
- rpmI (LMZ02_13910): large subunit ribosomal protein L35 [K02916]
- rpmJ (LMZ02_01115): large subunit ribosomal protein L36 [K02919]
- rplD (LMZ02_01235): large subunit ribosomal protein L4 [K02926]
- rplE (LMZ02_01180): large subunit ribosomal protein L5 [K02931]
- rplL (LMZ02_01320): large subunit ribosomal protein L7/L12 [K02935]
- rplI (LMZ02_05225): large subunit ribosomal protein L9 [K02939]
- rpsA (LMZ02_24710): small subunit ribosomal protein S1 [K02945]
- rpsK (LMZ02_01105): small subunit ribosomal protein S11 [K02948]
- rpsL (LMZ02_01295): small subunit ribosomal protein S12 [K02950]
- rpsM (LMZ02_01110): small subunit ribosomal protein S13 [K02952]
- rpsO (LMZ02_23275): small subunit ribosomal protein S15 [K02956]
- rpsP (LMZ02_23735): small subunit ribosomal protein S16 [K02959]
- rpsQ (LMZ02_01195): small subunit ribosomal protein S17 [K02961]
- rpsR (LMZ02_05285): small subunit ribosomal protein S18 [K02963]
- rpsS (LMZ02_01220): small subunit ribosomal protein S19 [K02965]
- rpsB (LMZ02_23370): small subunit ribosomal protein S2 [K02967]
- rpsT (LMZ02_26790): small subunit ribosomal protein S20 [K02968]
- rpsU (LMZ02_26570): small subunit ribosomal protein S21 [K02970]
- rpsC (LMZ02_01210): small subunit ribosomal protein S3 [K02982]
- rpsD (LMZ02_25815): small subunit ribosomal protein S4 [K02986]
- rpsE (LMZ02_01155): small subunit ribosomal protein S5 [K02988]
- rpsF (LMZ02_05295): small subunit ribosomal protein S6 [K02990]
- rpsG (LMZ02_01290): small subunit ribosomal protein S7 [K02992]
- rpsH (LMZ02_01170): small subunit ribosomal protein S8 [K02994]
- rpsI (LMZ02_01075): small subunit ribosomal protein S9 [K02996]
